Organism: Shigella dysenteriae Sd197, genome GCF_000012005.1 (Gammaproteobacteria); 1 of 18 orthologous groups of one pathway present.

- TraF, Type IV secretion/DNA transfer system protease TraF (COG4959): SDY_RS13795 (WP_000002535.1, 324 aa)
Not found in this genome: VirB1 (COG6031), VirB2 (COG3838), VirB3 (COG3702), VirB4 (COG3451), VirB5 (COG6032), VirB6 (COG3704), VirB7 (COG6033), VirB8 (COG3736), VirB9 (COG3504), VirB10 (COG2948), VirB11 (COG0630), VirD2 (COG3843), VirD4 (COG3505), VirJ (COG3946), TrbD (COG5268), TrbF (COG3701), TrbL (COG3846)

Pathway or system: Type IV secretion system.
